KBase model GCF_000219355.1: Ubiquinone and other terpenoid-quinone biosynthesis
Organism: Candidatus Midichloria mitochondrii IricVA
15 reactions and 6 genes.
The model file names no subsystems; reactions are grouped by the subsystem or pathway that their identifiers have in BiGG, VMH, KEGG or MetaCyc, so a group may be only a fragment of its pathway.

- 4-Hydroxybenzoate + Solanesyl diphosphate ⇌ PPi + H+ + Nonaprenyl-4-hydroxybenzoate in the cytosol. solanesyl-diphosphate:4-hydroxybenzoate nonaprenyltransferase (EC 2.5.1.39), encoded by MIDI_RS00585. KEGG R07273.
- 2-Oxoglutarate + L-Tyrosine ⇌ L-Glutamate + p-hydroxyphenylpyruvate in the cytosol. L-Tyrosine:2-oxoglutarate aminotransferase (EC 2.6.1.1, 2.6.1.5, 2.6.1.57), encoded by MIDI_RS04295. KEGG R00734.
- 4-Hydroxybenzoate + Farnesylfarnesylgeraniol → PPi + H+ + 3-Octaprenyl-4-hydroxybenzoate in the cytosol. all-trans-octaprenyl-diphosphate:4-hydroxybenzoate 3-octaprenyltransferase (EC 2.5.1.-, 2.5.1.39), encoded by MIDI_RS00585. KEGG R05615.
- H+ + 3-Octaprenyl-4-hydroxybenzoate → CO2 + 2-Octaprenylphenol in the cytosol. 3-octaprenyl-4-hydroxybenzoate carboxy-lyase (EC 4.1.1.-), no gene assigned. KEGG R04986.
- NADPH + O2 + H+ + 2-Octaprenylphenol → H2O + NADP + 2-Octaprenyl-6-hydroxyphenol in the cytosol. rxn03394 (EC 1.14.13.-), encoded by MIDI_RS04395. KEGG R04987.
- S-Adenosyl-L-methionine + 2-Octaprenyl-6-hydroxyphenol ⇌ S-Adenosyl-homocysteine + H+ + 2-Octaprenyl-6-methoxyphenol in the cytosol. S-adenosyl-L-methionine:3-(all-trans-octaprenyl)benzene-1,2-diol 2-O-methyltransferase (EC 2.1.1.222), encoded by MIDI_RS00990. KEGG R04988.
- S-Adenosyl-L-methionine + 2-Octaprenyl-3-methyl-5-hydroxy-6-methoxy-1,4-benzoquinone ⇌ S-Adenosyl-homocysteine + H+ + Ubiquinone-8 in the cytosol. 3-demethylubiquinone-9 3-o-methyltransferase (EC 2.1.1.64), encoded by MIDI_RS00990. KEGG R05614.
- S-Adenosyl-L-methionine + 2-Octaprenyl-6-methoxy-1,4-benzoquinone → S-Adenosyl-homocysteine + H+ + 2-Octaprenyl-3-methyl-6-methoxy-1,4-benzoquinone in the cytosol. rxn03397_c0 (EC 2.1.1.201), no gene assigned. KEGG R04990.
- NADPH + O2 + H+ + 2-Octaprenyl-3-methyl-6-methoxy-1,4-benzoquinone → H2O + NADP + 2-Octaprenyl-3-methyl-5-hydroxy-6-methoxy-1,4-benzoquinone in the cytosol. 2-Octaprenyl-3-methyl-6-methoxy-1,4-benzoquinone ,NADPH2:oxygen oxidoreductase (EC 1.14.13.-), encoded by MIDI_RS03395 and MIDI_RS01070. KEGG R06146.
- H2O + NADP + 4-Coumarate → NADPH + O2 + H+ + (E)-Cinnamate in the cytosol. trans-cinnamate,NADPH:oxygen oxidoreductase (4-hydroxylating) (EC 1.14.13.11), no gene assigned. KEGG R02253.
- SHCHC → H2O + Succinylbenzoate in the cytosol. (1R,6R)-6-hydroxy-2-succinylcyclohexa-2,4-diene-1-carboxylate hydrolyase (2-succinylbenzoate-forming) (EC 4.2.1.113), no gene assigned. KEGG R04031.
- ATP + CoA + Succinylbenzoate → PPi + AMP + H+ + Succinylbenzoyl-CoA in the cytosol. O-Succinylbenzoate:CoA ligase (AMP-forming) (EC 6.2.1.26), no gene assigned. KEGG R04030.
- Succinylbenzoyl-CoA → CoA + 1-4-Dihydroxy-2-naphthoate in the cytosol. O-Succinylbenzoyl-CoA 1,4-dihydroxy-2-naphthoate-lyase (EC 4.1.3.36), no gene assigned. KEGG R04150.
- Pyruvate + 4-Hydroxybenzoate → Chorismate in the cytosol. chorismate pyruvate-lyase (4-hydroxybenzoate-forming) (EC 4.1.3.40), no gene assigned. KEGG R01302.
- Chorismate → Isochorismate in the cytosol. Chorismate hydroxymutase (EC 5.4.4.2, 5.4.99.6), no gene assigned. KEGG R01717.